Organism: Sequoiadendron giganteum
Source: MapMan bin assignment (PLAZA 5.0)

Genes assigned to this bin (2):
- SEGI_09379
- SEGI_31087

MapMan bin: Protein biosynthesis > mRNA quality control > NMD Nonsense-Mediated Decay > SMG1C protein kinase complex > component SMG8
Identifier: 17.3.2.2.2
Parent bin: Protein biosynthesis > mRNA quality control > NMD Nonsense-Mediated Decay > SMG1C protein kinase complex
